DTTP biosynthesis in Paenirhodobacter enshiensis

Class: Pyrimidine metabolism. Proteins placed by automatic annotation (unreviewed entries).

Member: thymidylate synthase (FAD) (EC 2.1.1.148). Genes: thyX (CG50_14635, A0A086Y1H9)
  dUMP + (6R)-5,10-methylene-5,6,7,8-tetrahydrofolate + NADPH + H(+) = dTMP + (6S)-5,6,7,8-tetrahydrofolate + NADP(+) [RHEA:29043]
